# Streptococcus suis ST3

Carbohydrate-active enzymes of this genome, by CAZy family (locus or protein name [GenBank protein]).
Taxonomy ID: 1007064
Lineage: cellular organisms; Bacteria; Bacillati; Bacillota; Bacilli; Lactobacillales; Streptococcaceae; Streptococcus; Streptococcus suis
Glycoside Hydrolases (GH) in 36 proteins; GlycosylTransferases (GT) in 25 proteins; Polysaccharide Lyases (PL) in 2 proteins; Carbohydrate Esterases (CE) in 2 proteins; Carbohydrate-Binding Modules (CBM) in 9 proteins

GH1 (8): SSUST3_0188 [AEB80666.1]; SSUST3_1349 [AEB81774.1]; SSUST3_1920 [AEB82331.1]; SSUST3_1672 [AEB82085.1]; SSUST3_1067 (Lacg1) [AEB81498.1]; SSUST3_1669 [AEB82082.1]; SSUST3_1680 [AEB82093.1]; SSUST3_1682 [AEB82095.1]
GH2 (1): SSUST3_1183 (UidA) [AEB81608.1]
GH3 (2): SSUST3_1175 [AEB81600.1]; SSUST3_1176 [AEB81601.1]
GH4 (1): SSUST3_1921 [AEB82332.1]
GH13 (3): SSUST3_0232 (TreA) [AEB80706.1]; SSUST3_1395 (DexB) [AEB81818.1]; SSUST3_1396 [AEB81819.1]
GH13+CBM20 (1): SSUST3_0537 [AEB81000.1]
GH16+GH20 (1): SSUST3_0785 [AEB81239.1]
GH23 (1): SSUST3_0988 [AEB81421.1]
GH25 (1): SSUST3_0550 [AEB81013.1]
GH32 (2): SSUST3_0650 [AEB81109.1]; SSUST3_1655 [AEB82070.1]
GH35 (1): SSUST3_0472 [AEB80937.1]
GH36 (2): SSUST3_0179 [AEB80657.1]; SSUST3_1400 [AEB81823.1]
GH73 (1): SSUST3_0694 (fragment) [AEB81150.1]
GH77 (2): SSUST3_0390 (MalM) [AEB80856.1]; SSUST3_1965 [AEB82374.1]
GH88 (1): SSUST3_1231 [AEB81656.1]
GH136 (1): SSUST3_0217 [AEB80693.1]
GH170 (1): SSUST3_1919 [AEB82330.1]
GH185 (1): SSUST3_0216 [AEB80692.1]
GT2 (9): SSUST3_0704 [AEB81160.1]; SSUST3_1977 [AEB82386.1]; SSUST3_0707 [AEB81163.1]; SSUST3_1040 [AEB81473.1]; SSUST3_0791 [AEB81245.1]; SSUST3_0697 [AEB81153.1]; SSUST3_0745 [AEB81201.1]; SSUST3_1739 [AEB82152.1]; SSUST3_0338 (fragment) [AEB80807.1]
GT4 (5): SSUST3_0706 [AEB81162.1]; SSUST3_0613 [AEB81074.1]; SSUST3_0696 [AEB81152.1]; SSUST3_0705 [AEB81161.1]; SSUST3_0614 [AEB81075.1]
GT5 (1): SSUST3_1049 [AEB81482.1]
GT8 (1): SSUST3_0703 [AEB81159.1]
GT28 (1): SSUST3_0500 (MurG) [AEB80963.1]
GT35 (2): SSUST3_1308 (GlgP) [AEB81733.1]; SSUST3_0391 [AEB80857.1]
GT51 (3): SSUST3_0408 (Pbp1A) [AEB80874.1]; SSUST3_1823 [AEB82236.1]; SSUST3_0130 (Pbp1B) [AEB80610.1]
GT119 (2): SSUST3_0553 (FtsW) [AEB81016.1]; SSUST3_1371 [AEB81796.1]
GTnc (1): SSUST3_0709 [AEB81165.1]
PL12 (1): SSUST3_1224 [AEB81649.1]
CE4 (1): SSUST3_1482 [AEB81901.1]
CE9 (1): SSUST3_1269 [AEB81694.1]
CBM34+GH13 (1): SSUST3_0533 [AEB80996.1]
CBM41+CBM41+GH13+CBM41+CBM41+CBM48+GH13 (1): SSUST3_1908 [AEB82319.1]
CBM48+GH13 (1): SSUST3_1050 (GlgB) [AEB81483.1]
CBM50 (1): SSUST3_1993 [AEB82402.1]
CBM68+CBM48+GH13 (1): SSUST3_1971 [AEB82380.1]
CBM70+PL8 (1): SSUST3_1226 [AEB81651.1]